L-arginine degradation via ADI pathway in Halopseudomonas phragmitis

Class: Amino-acid degradation. Proteins placed by automatic annotation (unreviewed entries).

Sub-pathway: carbamoyl phosphate from L-arginine
Step 1 of 2: arginine deiminase (EC 3.5.3.6). Genes: arcA (BVH74_09375, A0A1V0B4V4)
  L-arginine + H2O = L-citrulline + NH4(+) [RHEA:19597]
